Pathway: Long-term potentiation - Prionailurus viverrinus (fishing cat)
KEGG pathway pviv04720
Organism: Prionailurus viverrinus (fishing cat) (Eukaryotes > Animals > Mammals > Carnivora)
Derived from the reference map by orthology, which does not show that the pathway is active here.
Class: Organismal Systems > Nervous system

Hippocampal long-term potentiation (LTP), a long-lasting increase in synaptic efficacy, is the molecular basis for learning and memory. Tetanic stimulation of afferents in the CA1 region of the hippocampus induces glutamate release and activation of glutamate receptors in dendritic spines. A large increase in [Ca2+]i resulting from influx through NMDA receptors leads to constitutive activation of CaM kinase II (CaM KII) . Constitutively active CaM kinase II phosphorylates AMPA receptors, resulting in potentiation of the ionic conductance of AMPA receptors. Early-phase LTP (E-LTP) expression is due, in part, to this phosphorylation of the AMPA receptor. It is hypothesized that postsynaptic Ca2+ increases generated through NMDA receptors activate several signal transduction pathways including the Erk/MAP kinase and cAMP regulatory pathways. The convergence of these pathways at the level of the CREB/CRE transcriptional pathway may increase expression of a family of genes required for late-phase LTP (L-LTP).

Interactions and regulation (reference wiring, genes placed by orthology):
Key: -> activation, -| inhibition, => induced expression, =| repressed expression, --- binding, -+- dissociation, ..> indirect effect, -/- lost interaction, ... state change.
L-Glutamate -> GRIA1/GRIA2; GRIN1 group (GRIN1, GRIN2A, GRIN2B, GRIN2C, GRIN2D); GRM1/GRM5
GRIA1/GRIA2 ..> GRIN1 group
GRIN1 group is linked to CALM3 group (CALM3, CALM2, CALM1, CALML4, CALML6, 125170921 [CALM], 125171182 [CALM]) via Calcium cation
CALM3 group is linked to CACNA1C and ITPR1/ITPR2/ITPR3 via Calcium cation
CALM3 group -> PPP3CB group (PPP3CB, PPP3CC, PPP3CA, PPP3R2, PPP3R1); ADCY1/ADCY8; CAMK2G group (CAMK2G, CAMK2B, CAMK2D, CAMK2A); HRAS/KRAS/NRAS; CAMK4
ADCY1/ADCY8 is linked to PRKACA/PRKACB and RAPGEF3 via 3',5'-Cyclic AMP
RAPGEF3 -> RAP1A/RAP1B
RAP1A/RAP1B -> BRAF/RAF1/ARAF
BRAF/RAF1/ARAF -> MAP2K1/MAP2K2
MAP2K1/MAP2K2 -> MAPK1/MAPK3
MAPK1/MAPK3 -> RPS6KA3 group (RPS6KA3, RPS6KA6, RPS6KA2, RPS6KA1)
RPS6KA3 group -> ATF4 (phosphorylation)
PRKACA/PRKACB -> RAP1A/RAP1B; MAPK1/MAPK3
PRKACA/PRKACB -> GRIA1/GRIA2; PPP1R1A (phosphorylation)
PPP1R1A -| PPP1CA/PPP1CC/PPP1CB
PPP1CA/PPP1CC/PPP1CB -| CAMK2G group
CAMK2G group -> GRM1/GRM5
CAMK2G group -> GRIA1/GRIA2 (phosphorylation)
CAMK2G group ..> MAPK1/MAPK3
GRM1/GRM5 -> GNAQ
GNAQ -> PLCB4 group (PLCB4, PLCB1, PLCB2, PLCB3)
PLCB4 group is linked to PRKCA/PRKCB/PRKCG via Diacylglycerol
PLCB4 group is linked to ITPR1/ITPR2/ITPR3 via D-myo-Inositol 1,4,5-trisphosphate
PRKCA/PRKCB/PRKCG ..> GRIN1 group
PPP3CB group -| PPP1R1A
HRAS/KRAS/NRAS -> BRAF/RAF1/ARAF
CAMK4 -> CREBBP/EP300 (phosphorylation)
CREBBP/EP300 --- ATF4

Genes:
CALM3 (125153015): calmodulin-3 [K02183]
CALM2 (125162422): calmodulin-2 [K02183]
CALM1 (125168195): calmodulin-1 [K02183]
CALML4 (125168883): LOW QUALITY PROTEIN: calmodulin-like protein 4 [K02183]
125170921: calmodulin-like [K02183]
125171182: calmodulin-like protein 3 [K02183]
CALML6 (125174053): LOW QUALITY PROTEIN: calmodulin-like protein 6 [K02183]
PRKCA (125151135): protein kinase C alpha type [K02677; EC 2.7.11.13]
HRAS (125146782): GTPase HRas isoform X1 [K02833]
PRKACA (125160305): cAMP-dependent protein kinase catalytic subunit alpha isoform X1 [K04345; EC 2.7.11.11]
PRKACB (125172461): cAMP-dependent protein kinase catalytic subunit beta isoform X1 [K04345; EC 2.7.11.11]
PPP3CB (125148291): serine/threonine-protein phosphatase 2B catalytic subunit [K04348; EC 3.1.3.16]
PPP3CC (125163277): serine/threonine-protein phosphatase 2B catalytic subunit [K04348; EC 3.1.3.16]
PPP3CA (125163459): serine/threonine-protein phosphatase 2B catalytic subunit [K04348; EC 3.1.3.16]
RAP1A (125172327): ras-related protein Rap-1A isoform X1 [K04353]
BRAF (125152888): serine/threonine-protein kinase B-raf isoform X1 [K04365; EC 2.7.11.1]
RAF1 (125152491): RAF proto-oncogene serine/threonine-protein kinase isoform X1 [K04366; EC 2.7.11.1]
MAP2K1 (125167652): dual specificity mitogen-activated protein kinase kinase 1 [K04368; EC 2.7.12.2]
MAP2K2 (125149335): dual specificity mitogen-activated protein kinase kinase 2 [K04369; EC 2.7.12.2]
MAPK1 (125149069): mitogen-activated protein kinase 1 [K04371; EC 2.7.11.24]
MAPK3 (125154521): mitogen-activated protein kinase 3 isoform X1 [K04371; EC 2.7.11.24]
RPS6KA3 (125157222): ribosomal protein S6 kinase alpha-3 isoform X1 [K04373; EC 2.7.11.1]
RPS6KA6 (125157309): ribosomal protein S6 kinase alpha-6 [K04373; EC 2.7.11.1]
RPS6KA2 (125166026): ribosomal protein S6 kinase alpha-2 isoform X1 [K04373; EC 2.7.11.1]
RPS6KA1 (125172734): ribosomal protein S6 kinase alpha-1 isoform X1 [K04373; EC 2.7.11.1]
ATF4 (125169892): cyclic AMP-dependent transcription factor ATF-4 [K04374]
CREBBP (125154001): CREB-binding protein isoform X1 [K04498; EC 2.3.1.48]
EP300 (125170911): histone acetyltransferase p300 isoform X1 [K04498; EC 2.3.1.48]
CAMK2G (125147418): calcium/calmodulin-dependent protein kinase type II subunit gamma isoform X1 [K04515; EC 2.7.11.17]
CAMK2B (125160440): calcium/calmodulin-dependent protein kinase type II subunit beta isoform X1 [K04515; EC 2.7.11.17]
CAMK2D (125163373): calcium/calmodulin-dependent protein kinase type II subunit delta isoform X1 [K04515; EC 2.7.11.17]
CAMK2A (125171549): calcium/calmodulin-dependent protein kinase type II subunit alpha [K04515; EC 2.7.11.17]
GRM1 (125165971): metabotropic glutamate receptor 1 [K04603]
GRM5 (125177287): metabotropic glutamate receptor 5 [K04604]
GNAQ (125150317): guanine nucleotide-binding protein G(q) subunit alpha [K04634]
CACNA1C (125170417): voltage-dependent L-type calcium channel subunit alpha-1C isoform X1 [K04850]
ITPR1 (125160881): inositol 1,4,5-triphosphate receptor type 1 [K04958]
ITPR2 (125169550): inositol 1,4,5-triphosphate receptor type 2 [K04959]
ITPR3 (125165400): inositol 1,4,5-triphosphate receptor type 3 [K04960]
GRIA1 (125166575): glutamate receptor 1 isoform X1 [K05197]
GRIA2 (125163820): glutamate receptor 2 isoform X1 [K05198]
GRIN1 (125150105): glutamate receptor ionotropic, NMDA 1 isoform X1 [K05208]
GRIN2A (125154717): glutamate receptor ionotropic, NMDA 2A [K05209]
GRIN2B (125169451): glutamate receptor ionotropic, NMDA 2B [K05210]
GRIN2C (125151585): glutamate receptor ionotropic, NMDA 2C [K05211]
GRIN2D (125153701): glutamate receptor ionotropic, NMDA 2D [K05212]
PLCB4 (125162218): 1-phosphatidylinositol 4,5-bisphosphate phosphodiesterase beta-4 isoform X1 [K05858; EC 3.1.4.11]
PLCB1 (125162435): 1-phosphatidylinositol 4,5-bisphosphate phosphodiesterase beta-1 isoform X1 [K05858; EC 3.1.4.11]
PLCB2 (125167322): 1-phosphatidylinositol 4,5-bisphosphate phosphodiesterase beta-2 isoform X1 [K05858; EC 3.1.4.11]
PLCB3 (125177240): 1-phosphatidylinositol 4,5-bisphosphate phosphodiesterase beta-3 isoform X1 [K05858; EC 3.1.4.11]
CAMK4 (125161805): calcium/calmodulin-dependent protein kinase type IV isoform X1 [K05869; EC 2.7.11.17]
PPP3R2 (125150161): serine/threonine-protein phosphatase 2B regulatory subunit [K06268]
PPP3R1 (125161600): serine/threonine-protein phosphatase 2B regulatory subunit [K06268]
PPP1CA (125147138): serine/threonine-protein phosphatase PP1-alpha catalytic subunit [K06269; EC 3.1.3.16]
PPP1CC (125149178): serine/threonine-protein phosphatase PP1-gamma catalytic subunit [K06269; EC 3.1.3.16]
PPP1CB (125161644): serine/threonine-protein phosphatase PP1-beta catalytic subunit [K06269; EC 3.1.3.16]
KRAS (125170295): GTPase KRas [K07827]
NRAS (125171937): GTPase NRas [K07828]
RAP1B (125169828): ras-related protein Rap-1b [K07836]
RAPGEF3 (125169634): rap guanine nucleotide exchange factor 3 isoform X1 [K08014]
ADCY1 (125160918): adenylate cyclase type 1 [K08041; EC 4.6.1.1]
ADCY8 (125156381): adenylate cyclase type 8 [K08048; EC 4.6.1.1]
PPP1R1A (125170514): protein phosphatase 1 regulatory subunit 1A [K08050]
ARAF (125157334): serine/threonine-protein kinase A-Raf [K08845; EC 2.7.11.1]
PRKCB (125154310): protein kinase C beta type isoform X1 [K19662; EC 2.7.11.13]
PRKCG (125153700): protein kinase C gamma type isoform X1 [K19663; EC 2.7.11.13]
